MapMan bin: Photosynthesis > calvin cycle > transketolase
Species: Selaginella moellendorffii
Database: MapMan bin assignment (PLAZA 5.0)
Identifier: 1.2.7
Parent bin: Photosynthesis > calvin cycle

Genes assigned to this bin (2):
- SMO259G0042
- SMO270G0103
